A KEGG organism pathway
Organism: Actinomadura parvosata subsp. kistnae (Prokaryotes > Bacteria > Actinomycetota > Nonomuraea)
Derived from the reference map by orthology, which does not show that the pathway is active here.
Only part of this genome's gene assignments is listed here.

## Reaction sequence 1
1. Pyruvate + Thiamin diphosphate => 2-(alpha-Hydroxyethyl)thiamine diphosphate. Pyruvate + Thiamin diphosphate <=> 2-(alpha-Hydroxyethyl)thiamine diphosphate + CO2 (R00014, EC 1.2.4.1). Catalysed by pyruvate dehydrogenase E1 component: BKM31_43790, BKM31_58400.
2. 2-(alpha-Hydroxyethyl)thiamine diphosphate + Enzyme N6-(lipoyl)lysine <=> [Dihydrolipoyllysine-residue acetyltransferase] S-acetyldihydrolipoyllysine + Thiamin diphosphate (R03270, EC 1.2.4.1). Catalysed by pyruvate dehydrogenase E1 component: BKM31_43790, BKM31_58400.
3. [Dihydrolipoyllysine-residue acetyltransferase] S-acetyldihydrolipoyllysine => Acetyl-CoA + Enzyme N6-(dihydrolipoyl)lysine. Acetyl-CoA + Enzyme N6-(dihydrolipoyl)lysine <=> CoA + [Dihydrolipoyllysine-residue acetyltransferase] S-acetyldihydrolipoyllysine (R02569, EC 2.3.1.12). Catalysed by pyruvate dehydrogenase E2 component (dihydrolipoyllysine-residue acetyltransferase): BKM31_29130.
  Alternative to steps 1-3: Pyruvate => Acetyl-CoA. Pyruvate + CoA + NAD+ <=> Acetyl-CoA + CO2 + NADH + H+ (R00209, EC 1.2.1.104). Catalysed by pyruvate dehydrogenase E1 component: BKM31_43790, BKM31_58400; dihydrolipoyl dehydrogenase: BKM31_29125, BKM31_48530; pyruvate dehydrogenase E2 component (dihydrolipoyllysine-residue acetyltransferase): BKM31_29130. Alternatively: 2 Reduced ferredoxin + Acetyl-CoA + CO2 + 2 H+ <=> 2 Oxidized ferredoxin + Pyruvate + CoA (R01196, EC 1.2.7.1). Catalysed by pyruvate ferredoxin oxidoreductase alpha subunit: porA (BKM31_18780); pyruvate ferredoxin oxidoreductase beta subunit: BKM31_18785; pyruvate ferredoxin oxidoreductase gamma subunit: BKM31_18775.
4. Enzyme N6-(dihydrolipoyl)lysine <=> Enzyme N6-(lipoyl)lysine. Enzyme N6-(dihydrolipoyl)lysine + NAD+ <=> Enzyme N6-(lipoyl)lysine + NADH + H+ (R07618, EC 1.8.1.4). Catalysed by dihydrolipoyl dehydrogenase: BKM31_29125, BKM31_48530.

## Reaction sequence 2
1. Octanoyl-[acp] => [Lipoyl-carrier protein E2]-N6-octanoyl-L-lysine. Octanoyl-[acp] + Lipoyl-carrier protein E2 <=> [Lipoyl-carrier protein E2]-N6-octanoyl-L-lysine + Acyl-carrier protein (R12427, EC 2.3.1.181). Catalysed by lipoyl(octanoyl) transferase: BKM31_29145, BKM31_42065.
2. [Lipoyl-carrier protein E2]-N6-octanoyl-L-lysine => Enzyme N6-(dihydrolipoyl)lysine. [Lipoyl-carrier protein E2]-N6-octanoyl-L-lysine + [Fe-S] cluster scaffold protein carrying a [4Fe-4S]2+ cluster + 2 S-Adenosyl-L-methionine + 2 Reduced [2Fe-2S] ferredoxin + 8 H+ <=> Enzyme N6-(dihydrolipoyl)lysine + [Fe-S] cluster scaffold protein + 2 Hydrogen sulfide + 4 Fe2+ + 2 L-Methionine + 2 5'-Deoxyadenosine + 2 Oxidized [2Fe-2S] ferredoxin (R12423, EC 2.8.1.8). Catalysed by lipoyl synthase: BKM31_29155.
3. From the substrate of step 1: Octanoyl-[acp] => [Glycine cleavage system H]-N6-octanoyl-L-lysine. Octanoyl-[acp] + Glycine cleavage system H <=> [Glycine cleavage system H]-N6-octanoyl-L-lysine + Acyl-carrier protein (R12428, EC 2.3.1.181). Catalysed by lipoyl(octanoyl) transferase: BKM31_29145, BKM31_42065.
4. [Glycine cleavage system H]-N6-octanoyl-L-lysine => Dihydrolipoylprotein. [Glycine cleavage system H]-N6-octanoyl-L-lysine + [Fe-S] cluster scaffold protein carrying a [4Fe-4S]2+ cluster + 2 S-Adenosyl-L-methionine + 2 Reduced [2Fe-2S] ferredoxin + 8 H+ <=> Dihydrolipoylprotein + [Fe-S] cluster scaffold protein + 2 Hydrogen sulfide + 4 Fe2+ + 2 L-Methionine + 2 5'-Deoxyadenosine + 2 Oxidized [2Fe-2S] ferredoxin (R12424, EC 2.8.1.8). Catalysed by lipoyl synthase: BKM31_29155.

## Reaction sequence 3
1. Glycine + Lipoylprotein <=> [Protein]-S8-aminomethyldihydrolipoyllysine + CO2 (R03425, EC 1.4.4.2). Catalysed by glycine cleavage system P protein (glycine dehydrogenase): BKM31_23780.
2. [Protein]-S8-aminomethyldihydrolipoyllysine + Tetrahydrofolate <=> Dihydrolipoylprotein + 5,10-Methylenetetrahydrofolate + Ammonia (R04125, EC 2.1.2.10). Catalysed by glycine cleavage system T protein (aminomethyltransferase): BKM31_35990.
3. Dihydrolipoylprotein <=> Lipoylprotein. Dihydrolipoylprotein + NAD+ <=> Lipoylprotein + NADH + H+ (R03815, EC 1.8.1.4). Catalysed by dihydrolipoyl dehydrogenase: BKM31_29125, BKM31_48530.
4. From the substrate of step 2: Glycine + Tetrahydrofolate => Ammonia + 5,10-Methylenetetrahydrofolate. Glycine + Tetrahydrofolate + NAD+ <=> 5,10-Methylenetetrahydrofolate + Ammonia + CO2 + NADH + H+ (R01221, EC 1.4.1.27). Catalysed by glycine cleavage system P protein (glycine dehydrogenase): BKM31_23780; dihydrolipoyl dehydrogenase: BKM31_29125, BKM31_48530; glycine cleavage system T protein (aminomethyltransferase): BKM31_35990; glycine cleavage system H protein: BKM31_35995.

## Further reactions
  Links Enzyme N6-(dihydrolipoyl)lysine + 2-Methylpropanoyl-CoA and [Dihydrolipoyllysine-residue (2-methylpropanoyl)transferase] S-(2-methylpropanoyl)dihydrolipoyllysine. 2-Methylpropanoyl-CoA + Enzyme N6-(dihydrolipoyl)lysine <=> CoA + [Dihydrolipoyllysine-residue (2-methylpropanoyl)transferase] S-(2-methylpropanoyl)dihydrolipoyllysine (R02662, EC 2.3.1.168). Catalysed by 2-oxoisovalerate dehydrogenase E2 component (dihydrolipoyl transacylase): BKM31_07380, BKM31_48705.
  Links Enzyme N6-(dihydrolipoyl)lysine + (S)-2-Methylbutanoyl-CoA and [Dihydrolipoyllysine-residue (2-methylpropanoyl)transferase] S-(2-methylbutanoyl)dihydrolipoyllysine. (S)-2-Methylbutanoyl-CoA + Enzyme N6-(dihydrolipoyl)lysine <=> CoA + [Dihydrolipoyllysine-residue (2-methylpropanoyl)transferase] S-(2-methylbutanoyl)dihydrolipoyllysine (R03174, EC 2.3.1.168). Catalysed by 2-oxoisovalerate dehydrogenase E2 component (dihydrolipoyl transacylase): BKM31_07380, BKM31_48705.
  Links Enzyme N6-(dihydrolipoyl)lysine + 3-Methylbutanoyl-CoA and [Dihydrolipoyllysine-residue (2-methylpropanoyl)transferase] S-(3-methylbutanoyl)dihydrolipoyllysine. 3-Methylbutanoyl-CoA + Enzyme N6-(dihydrolipoyl)lysine <=> CoA + [Dihydrolipoyllysine-residue (2-methylpropanoyl)transferase] S-(3-methylbutanoyl)dihydrolipoyllysine (R04097, EC 2.3.1.168). Catalysed by 2-oxoisovalerate dehydrogenase E2 component (dihydrolipoyl transacylase): BKM31_07380, BKM31_48705.
  2-Oxoglutarate + Thiamin diphosphate => 3-Carboxy-1-hydroxypropyl-ThPP. 2-Oxoglutarate + Thiamin diphosphate <=> 3-Carboxy-1-hydroxypropyl-ThPP + CO2 (R00621, EC 1.2.4.2). Catalysed by multifunctional 2-oxoglutarate metabolism enzyme: kgd (BKM31_52685).
  3-Carboxy-1-hydroxypropyl-ThPP + Enzyme N6-(lipoyl)lysine <=> [Dihydrolipoyllysine-residue succinyltransferase] S-succinyldihydrolipoyllysine + Thiamin diphosphate (R03316, EC 1.2.4.2). Catalysed by multifunctional 2-oxoglutarate metabolism enzyme: kgd.
  Links Thiamin diphosphate + 3-Methyl-2-oxobutanoic acid and 2-Methyl-1-hydroxypropyl-ThPP. 3-Methyl-2-oxobutanoic acid + Thiamin diphosphate <=> 2-Methyl-1-hydroxypropyl-ThPP + CO2 (R07599, EC 1.2.4.4). Catalysed by 2-oxoisovalerate dehydrogenase E1 component subunit alpha: BKM31_07390, BKM31_48695; 2-oxoisovalerate dehydrogenase E1 component subunit beta: BKM31_07385, BKM31_48700; 2-oxoisovalerate dehydrogenase E1 component: BKM31_02245.
  Links 2-Methyl-1-hydroxypropyl-ThPP + Enzyme N6-(lipoyl)lysine and Thiamin diphosphate + [Dihydrolipoyllysine-residue (2-methylpropanoyl)transferase] S-(2-methylpropanoyl)dihydrolipoyllysine. 2-Methyl-1-hydroxypropyl-ThPP + Enzyme N6-(lipoyl)lysine <=> [Dihydrolipoyllysine-residue (2-methylpropanoyl)transferase] S-(2-methylpropanoyl)dihydrolipoyllysine + Thiamin diphosphate (R07600, EC 1.2.4.4). Catalysed by 2-oxoisovalerate dehydrogenase E1 component subunit alpha: BKM31_07390, BKM31_48695; 2-oxoisovalerate dehydrogenase E1 component subunit beta: BKM31_07385, BKM31_48700; 2-oxoisovalerate dehydrogenase E1 component: BKM31_02245.
  Links Thiamin diphosphate + 4-Methyl-2-oxopentanoate and 3-Methyl-1-hydroxybutyl-ThPP. 4-Methyl-2-oxopentanoate + Thiamin diphosphate <=> 3-Methyl-1-hydroxybutyl-ThPP + CO2 (R07601, EC 1.2.4.4). Catalysed by 2-oxoisovalerate dehydrogenase E1 component subunit alpha: BKM31_07390, BKM31_48695; 2-oxoisovalerate dehydrogenase E1 component subunit beta: BKM31_07385, BKM31_48700; 2-oxoisovalerate dehydrogenase E1 component: BKM31_02245.
  Links 3-Methyl-1-hydroxybutyl-ThPP + Enzyme N6-(lipoyl)lysine and Thiamin diphosphate + [Dihydrolipoyllysine-residue (2-methylpropanoyl)transferase] S-(3-methylbutanoyl)dihydrolipoyllysine. 3-Methyl-1-hydroxybutyl-ThPP + Enzyme N6-(lipoyl)lysine <=> [Dihydrolipoyllysine-residue (2-methylpropanoyl)transferase] S-(3-methylbutanoyl)dihydrolipoyllysine + Thiamin diphosphate (R07602, EC 1.2.4.4). Catalysed by 2-oxoisovalerate dehydrogenase E1 component subunit alpha: BKM31_07390, BKM31_48695; 2-oxoisovalerate dehydrogenase E1 component subunit beta: BKM31_07385, BKM31_48700; 2-oxoisovalerate dehydrogenase E1 component: BKM31_02245.
  Links Thiamin diphosphate + (S)-3-Methyl-2-oxopentanoic acid and 2-Methyl-1-hydroxybutyl-ThPP. (S)-3-Methyl-2-oxopentanoic acid + Thiamin diphosphate <=> 2-Methyl-1-hydroxybutyl-ThPP + CO2 (R07603, EC 1.2.4.4). Catalysed by 2-oxoisovalerate dehydrogenase E1 component subunit alpha: BKM31_07390, BKM31_48695; 2-oxoisovalerate dehydrogenase E1 component subunit beta: BKM31_07385, BKM31_48700; 2-oxoisovalerate dehydrogenase E1 component: BKM31_02245.
  Links 2-Methyl-1-hydroxybutyl-ThPP + Enzyme N6-(lipoyl)lysine and Thiamin diphosphate + [Dihydrolipoyllysine-residue (2-methylpropanoyl)transferase] S-(2-methylbutanoyl)dihydrolipoyllysine. 2-Methyl-1-hydroxybutyl-ThPP + Enzyme N6-(lipoyl)lysine <=> [Dihydrolipoyllysine-residue (2-methylpropanoyl)transferase] S-(2-methylbutanoyl)dihydrolipoyllysine + Thiamin diphosphate (R07604, EC 1.2.4.4). Catalysed by 2-oxoisovalerate dehydrogenase E1 component subunit alpha: BKM31_07390, BKM31_48695; 2-oxoisovalerate dehydrogenase E1 component subunit beta: BKM31_07385, BKM31_48700; 2-oxoisovalerate dehydrogenase E1 component: BKM31_02245.
  [Dihydrolipoyllysine-residue succinyltransferase] S-succinyldihydrolipoyllysine => Succinyl-CoA + Enzyme N6-(dihydrolipoyl)lysine. Succinyl-CoA + Enzyme N6-(dihydrolipoyl)lysine <=> CoA + [Dihydrolipoyllysine-residue succinyltransferase] S-succinyldihydrolipoyllysine (R02570, EC 2.3.1.61). Catalysed by multifunctional 2-oxoglutarate metabolism enzyme: kgd.

This pathway is Lipoic acid metabolism - Actinomadura parvosata subsp. kistnae.
KEGG pathway noa00785
Class: Metabolism > Metabolism of cofactors and vitamins

## Modules complete in this genome
  Glycine cleavage system (M00621)
  Pyruvate oxidation, pyruvate => acetyl-CoA (M00307)
  Lipoic acid biosynthesis, plants and bacteria, octanoyl-ACP => dihydrolipoyl-E2/H (M00881)
